# Aminobenzoate degradation - Sphingobacterium sp. DR205
KEGG pathway spdr00627
Organism: Sphingobacterium sp. DR205 (Prokaryotes > Bacteria > Bacteroidota > Sphingobacterium)
Genes are placed on KEGG's reference pathway by orthology. The organism may not use every step.
Class: Metabolism > Xenobiotics biodegradation and metabolism

[Reactions]
  Benzoyl phosphate => Benzoate. Benzoyl phosphate + H2O <=> Benzoate + Orthophosphate (R01421, EC 3.6.1.7). Catalysed by acylphosphatase: G6053_02410.
  Phenol => 4-Hydroxybenzoate. 4-Hydroxybenzoate <=> Phenol + CO2 (R01238, EC 4.1.1.61). Catalysed by flavin prenyltransferase: G6053_09740.
